Pathway: Porphyrin metabolism - Clostridioides difficile 630
KEGG pathway cdf00860
Organism: Clostridioides difficile 630 (Prokaryotes > Bacteria > Clostridia > Clostridioides)
Genes are placed on KEGG's reference pathway by orthology. The organism may not use every step.
Class: Metabolism > Metabolism of cofactors and vitamins

Porphyrins are a group of chemical compounds with the backbone ring structure consisting of four linked pyrrole units. Metal complexes of porphyrins, as well as those of corrinoids with the one-carbon shorter ring structure, play important biological roles. They include iron-containing heme, magnesium-containing chlorophyll, nickel-containing coenzyme F430 and cobalt-containing cobamide (such as vitamin B12 coenzyme) as shown in this map.

Cobalamin biosynthesis, anaerobic, uroporphyrinogen III => sirohydrochlorin => cobyrinate a,c-diamide (module M00924, partly present):
1. Uroporphyrinogen III => Precorrin 2. 2 S-Adenosyl-L-methionine + Uroporphyrinogen III <=> 2 S-Adenosyl-L-homocysteine + Precorrin 2 (R03194, EC 2.1.1.107). Catalysed by uroporphyrinogen III methyltransferase / synthase: cobA_+_hemD (CD630_34200).
2. Precorrin 2 => Sirohydrochlorin. Precorrin 2 + NAD+ <=> Sirohydrochlorin + NADH + H+ (R03947, EC 1.3.1.76). Catalysed by precorrin-2 dehydrogenase: sirC (CD630_34180).
3. Sirohydrochlorin => Cobalt-sirohydrochlorin. Sirohydrochlorin + Cobalt ion <=> Cobalt-sirohydrochlorin + 2 H+ (R05807, EC 4.99.1.3). Catalysed by sirohydrochlorin cobaltochelatase: cbiK (CD630_34220).
4. Cobalt-sirohydrochlorin => Cobalt-factor III. Reaction R05808. No gene is listed for this step.
5. Cobalt-factor III => Cobalt-precorrin 4. S-Adenosyl-L-methionine + Cobalt-factor III + Reduced acceptor <=> S-Adenosyl-L-homocysteine + Cobalt-precorrin 4 + Acceptor (R11580, EC 2.1.1.272). Catalysed by precorrin-3B C17-methyltransferase / cobalt-factor III methyltransferase: cbiH (CD630_34240).
6. Cobalt-precorrin 4 => Cobalt-precorrin 5A. Cobalt-precorrin 4 + S-Adenosyl-L-methionine <=> Cobalt-precorrin 5A + S-Adenosyl-L-homocysteine (R05810, EC 2.1.1.271). Catalysed by precorrin-4/cobalt-precorrin-4 C11-methyltransferase: cbiF (CD630_34260).
7. Cobalt-precorrin 5A => Cobalt-precorrin 5B. Cobalt-precorrin 5A + H2O <=> Cobalt-precorrin 5B + Acetaldehyde (R07772, EC 3.7.1.12). Catalysed by cobalt-precorrin 5A hydrolase: cbiG (CD630_34250).
8. Cobalt-precorrin 5B => Cobalt-precorrin 6. Cobalt-precorrin 5B + S-Adenosyl-L-methionine <=> Cobalt-precorrin 6 + S-Adenosyl-L-homocysteine (R07773, EC 2.1.1.195). Catalysed by cobalt-precorrin-5B (C1)-methyltransferase: cbiD (CD630_34290).
9. Cobalt-precorrin 6 => Cobalt-dihydro-precorrin 6. Cobalt-precorrin 6 + NADH + H+ <=> Cobalt-dihydro-precorrin 6 + NAD+ (R05812, EC 1.3.1.106). Catalysed by precorrin-6A/cobalt-precorrin-6A reductase: cbiJ (CD630_34230).
10. Cobalt-dihydro-precorrin 6 => Cobalt-precorrin 7. Cobalt-dihydro-precorrin 6 + S-Adenosyl-L-methionine <=> Cobalt-precorrin 7 + S-Adenosyl-L-homocysteine + CO2 (R07774, EC 2.1.1.196). Catalysed by cobalt-precorrin-6B (C15)-methyltransferase: cbiT (CD630_34270).
11. Cobalt-precorrin 7 => Cobalt-precorrin 8. Cobalt-precorrin 7 + S-Adenosyl-L-methionine <=> Cobalt-precorrin 8 + S-Adenosyl-L-homocysteine (R07775, EC 2.1.1.289). Catalysed by cobalt-precorrin-7 (C5)-methyltransferase: cbiE (CD630_34280).
12. Cobalt-precorrin 8 <=> Cobyrinate (R05814, EC 5.4.99.60). Catalysed by precorrin-8X/cobalt-precorrin-8 methylmutase: cbiC (CD630_34300).
13. Cobyrinate => Cob(II)yrinate a,c diamide. Cobyrinate + 2 L-Glutamine + 2 ATP + 2 H2O <=> Cob(II)yrinate a,c diamide + 2 L-Glutamate + 2 ADP + 2 Orthophosphate (R05815, EC 6.3.5.11). Catalysed by cobyrinic acid a,c-diamide synthase: cobB (CD630_34340).

Cobalamin biosynthesis, cobyrinate a,c-diamide => cobalamin (module M00122, partly present):
1. Cob(II)yrinate a,c diamide => Adenosyl cobyrinate a,c diamide. Reaction R12184. No gene is listed for this step.
2. Adenosyl cobyrinate a,c diamide => Adenosyl cobyrinate hexaamide. Adenosyl cobyrinate a,c diamide + 4 L-Glutamine + 4 ATP + 4 H2O <=> Adenosyl cobyrinate hexaamide + 4 L-Glutamate + 4 Orthophosphate + 4 ADP (R05225, EC 6.3.5.10). Catalysed by adenosylcobyric acid synthase: cobQ (CD630_34350).
3. Adenosyl cobyrinate hexaamide => Adenosyl cobinamide. ATP + Adenosyl cobyrinate hexaamide + (R)-1-Aminopropan-2-ol <=> ADP + Orthophosphate + Adenosyl cobinamide (R07302, EC 6.3.1.10). Catalysed by adenosylcobinamide-phosphate synthase: cbiB (CD630_34330).
4. Adenosyl cobinamide => Adenosyl cobinamide phosphate. Adenosyl cobinamide + ATP <=> Adenosyl cobinamide phosphate + ADP (R05221, EC 2.7.1.156). Catalysed by adenosylcobinamide kinase / adenosylcobinamide-phosphate guanylyltransferase: cobU (CD630_34380). Alternatively: Adenosyl cobinamide + GTP <=> Adenosyl cobinamide phosphate + GDP (R06558, EC 2.7.1.156). Catalysed by adenosylcobinamide kinase / adenosylcobinamide-phosphate guanylyltransferase: cobU.
Alternative to steps 3-4: Adenosyl cobyrinate hexaamide => Adenosyl cobinamide phosphate. Adenosyl cobyrinate hexaamide + D-1-Aminopropan-2-ol O-phosphate + ATP <=> Adenosyl cobinamide phosphate + ADP + Orthophosphate (R06529, EC 6.3.1.10). Catalysed by adenosylcobinamide-phosphate synthase: cbiB.
5. Adenosyl cobinamide phosphate => Adenosine-GDP-cobinamide. Adenosyl cobinamide phosphate + GTP <=> Adenosine-GDP-cobinamide + Diphosphate (R05222, EC 2.7.7.62). Catalysed by adenosylcobinamide kinase / adenosylcobinamide-phosphate guanylyltransferase: cobU.
6. New starting compound: Dimethylbenzimidazole => N1-(5-Phospho-alpha-D-ribosyl)-5,6-dimethylbenzimidazole. Nicotinate D-ribonucleotide + Dimethylbenzimidazole <=> Nicotinate + N1-(5-Phospho-alpha-D-ribosyl)-5,6-dimethylbenzimidazole + H+ (R04148, EC 2.4.2.21). Catalysed by nicotinate-nucleotide--dimethylbenzimidazole phosphoribosyltransferase: cobT (CD630_34390).
7. N1-(5-Phospho-alpha-D-ribosyl)-5,6-dimethylbenzimidazole => alpha-Ribazole. N1-(5-Phospho-alpha-D-ribosyl)-5,6-dimethylbenzimidazole + H2O <=> alpha-Ribazole + Orthophosphate (R04594, EC 3.1.3.73). Catalysed by alpha-ribazole phosphatase: cobC (CD630_34360).
8. Adenosine-GDP-cobinamide + alpha-Ribazole => Cobamide coenzyme. Cobamide coenzyme + GMP <=> Adenosine-GDP-cobinamide + alpha-Ribazole (R05223, EC 2.7.8.26). Catalysed by adenosylcobinamide-GDP ribazoletransferase: cobS (CD630_34370).

Cobalamin biosynthesis, aerobic, uroporphyrinogen III => precorrin 2 => cobyrinate a,c-diamide (module M00925, partly present):
1. Uroporphyrinogen III => Precorrin 2. Reaction R03194 (cobA_+_hemD), as in step 1 of module M00924.
2. Precorrin 2 => Precorrin 3A. Reaction R03948. No gene is listed for this step.
3. Precorrin 3A => Precorrin 3B. Reaction R05217. No gene is listed for this step.
4. Precorrin 3B => Precorrin 4. S-Adenosyl-L-methionine + Precorrin 3B <=> S-Adenosyl-L-homocysteine + Precorrin 4 (R05180, EC 2.1.1.131). Catalysed by precorrin-3B C17-methyltransferase / cobalt-factor III methyltransferase: cbiH.
5. Precorrin 4 => Precorrin 5. S-Adenosyl-L-methionine + Precorrin 4 <=> S-Adenosyl-L-homocysteine + Precorrin 5 (R05181, EC 2.1.1.133). Catalysed by precorrin-4/cobalt-precorrin-4 C11-methyltransferase: cbiF.
6. Precorrin 5 => Precorrin 6X. Reaction R05219. No gene is listed for this step.
7. Precorrin 6X => Precorrin 6Y. Precorrin 6Y + NADP+ <=> Precorrin 6X + NADPH + H+ (R05150, EC 1.3.1.54). Catalysed by precorrin-6A/cobalt-precorrin-6A reductase: cbiJ.
8. Precorrin 6Y => Precorrin 8X. Reaction R05149. No gene is listed for this step.
9. Precorrin 8X <=> Hydrogenobyrinate (R05177, EC 5.4.99.61). Catalysed by precorrin-8X/cobalt-precorrin-8 methylmutase: cbiC.
10. Hydrogenobyrinate => Hydrogenobyrinate a,c diamide. Hydrogenobyrinate + 2 L-Glutamine + 2 ATP + 2 H2O <=> Hydrogenobyrinate a,c diamide + 2 Orthophosphate + 2 L-Glutamate + 2 ADP (R05224, EC 6.3.5.9). Catalysed by cobyrinic acid a,c-diamide synthase: cobB.
11. Hydrogenobyrinate a,c diamide => Cob(II)yrinate a,c diamide. Reaction R05227. No gene is listed for this step.

Heme biosynthesis, plants and bacteria, glutamate => heme (module M00121, partly present):
1. L-Glutamate => L-Glutamyl-tRNA(Glu). Reaction R05578. No gene is listed for this step.
2. L-Glutamyl-tRNA(Glu) => (S)-4-Amino-5-oxopentanoate. Reaction R04109. No gene is listed for this step.
3. (S)-4-Amino-5-oxopentanoate => 5-Aminolevulinate. Reaction R02272. No gene is listed for this step.
4. 5-Aminolevulinate => Porphobilinogen. 2 5-Aminolevulinate <=> Porphobilinogen + 2 H2O (R00036, EC 4.2.1.24). Catalysed by porphobilinogen synthase: hemB (CD630_34190).
5. Porphobilinogen => Hydroxymethylbilane. 4 Porphobilinogen + H2O <=> Hydroxymethylbilane + 4 Ammonia (R00084, EC 2.5.1.61). Catalysed by hydroxymethylbilane synthase: hemC (CD630_34210).
6. Hydroxymethylbilane => Uroporphyrinogen III. Hydroxymethylbilane <=> Uroporphyrinogen III + H2O (R03165, EC 4.2.1.75). Catalysed by uroporphyrinogen III methyltransferase / synthase: cobA_+_hemD.
7. Uroporphyrinogen III => Coproporphyrinogen III. Uroporphyrinogen III <=> Coproporphyrinogen III + 4 CO2 (R03197, EC 4.1.1.37). Catalysed by uroporphyrinogen decarboxylase: hemE (CD630_17330).
8. Coproporphyrinogen III => Protoporphyrinogen IX. Reaction R03220 or R06895. No gene is listed for this step.
9. Protoporphyrinogen IX => Protoporphyrin. Protoporphyrinogen IX + 3 Quinone <=> Protoporphyrin + 3 Hydroquinone (R09489, EC 1.3.5.3). Catalysed by menaquinone-dependent protoporphyrinogen oxidase: CD630_16790.
10. Protoporphyrin => Heme. Reaction R00310. No gene is listed for this step.

Further reactions:
Uroporphyrinogen I => Coproporphyrinogen I. Uroporphyrinogen I <=> Coproporphyrinogen I + 4 CO2 (R04972, EC 4.1.1.37). Catalysed by uroporphyrinogen decarboxylase: hemE.
Fe2+ => Fe3+. Oxygen + 4 Fe2+ + 4 H+ <=> 4 Fe3+ + 2 H2O (R00078, EC 1.16.3.1). Catalysed by bacterioferritin: CD630_28650.
Cob(I)alamin => Cobamide coenzyme. ATP + Cob(I)alamin <=> Triphosphate + Cobamide coenzyme (R01492, EC 2.5.1.154). Catalysed by ethanolamine utilization cobalamin adenosyltransferase: eutT (CD630_19190).
L-Threonine => L-Threonine O-3-phosphate. L-Threonine + ATP <=> L-Threonine O-3-phosphate + ADP (R06531, EC 2.7.1.177). Catalysed by L-threonine kinase: CD630_34310.
L-Threonine O-3-phosphate => D-1-Aminopropan-2-ol O-phosphate. L-Threonine O-3-phosphate <=> D-1-Aminopropan-2-ol O-phosphate + CO2 (R06530, EC 4.1.1.81). Catalysed by threonine-phosphate decarboxylase: cobD (CD630_34320), CD630_26920.

Compounds on the reference map, across all species:
L-Glutamate; Heme; Glycine; L-Threonine; Cobamide coenzyme; 5-Aminolevulinate; Bilirubin; Biliverdin; Cytochrome c; Cob(II)alamin; Siroheme; Cob(I)alamin; Porphobilinogen; Aquacob(III)alamin; Hydroxymethylbilane; Uroporphyrinogen III; Protoporphyrinogen IX; Hemoglobin; Chlorophyllide; Protoporphyrin; Precorrin 2; Uroporphyrin III; 4,5-Dioxopentanoate; Cyanocobalamin; Protochlorophyllide; L-Glutamyl-tRNA(Glu); Transferrin[Fe(II)]2; Dimethylbenzimidazole; Transferrin[Fe(III)]2; (R)-1-Aminopropan-2-ol; Coproporphyrinogen III; Aminoimidazole ribotide; Magnesium protoporphyrin; (S)-4-Amino-5-oxopentanoate; D-1-Aminopropan-2-ol O-phosphate; Magnesium protoporphyrin monomethyl ester; N1-(5-Phospho-alpha-D-ribosyl)-5,6-dimethylbenzimidazole; Chlorophyll a; Chlorophyll b; Uroporphyrinogen I; Uroporphyrin I; Coproporphyrinogen I; Coproporphyrin I; Coproporphyrin III; Precorrin 3A; Cobyrinate; Cobinamide; alpha-Ribazole; Coenzyme F430; Sirohydrochlorin; Apoferritin; Apotransferrin; Oxyhemoglobin; Myoglobin; Cytochrome a; Catalase; Peroxidase; (3Z)-Phycocyanobilin; Bilirubin beta-diglucuronide; L-Urobilinogen; I-Urobilinogen; D-Urobilinogen; L-Urobilin; Urobilin; D-Urobilin; Pheophytin a; Bacteriopheophytin; (3Z)-Phycoerythrobilin; (3Z)-Phytochromobilin; Precorrin 6Y; Precorrin 6X; Hydrogenobyrinate; Precorrin 3B; Precorrin 4; Precorrin 8X; Precorrin 5; Hydrogenobyrinate a,c diamide; Cob(II)yrinate a,c diamide; Cob(I)yrinate a,c diamide; Adenosyl cobyrinate a,c diamide; Adenosyl cobyrinate hexaamide; Adenosyl cobinamide; Adenosyl cobinamide phosphate; Adenosine-GDP-cobinamide; Bacteriochlorophyll a; Bacteriochlorophyll b; Cobalt-sirohydrochlorin; Cobalt-precorrin 4; Cobalt-precorrin 6; Cobalt-dihydro-precorrin 6; Cobalt-precorrin 8; 15,16-Dihydrobiliverdin; 13(1)-Hydroxy-magnesium-protoporphyrin IX 13-monomethyl ester; 13(1)-Oxo-magnesium-protoporphyrin IX 13-monomethyl ester; Divinylprotochlorophyllide; Divinyl chlorophyllide a; Divinylchlorophyll a; Zn-Bacteriochlorophyll a; L-Threonine O-3-phosphate; Fe2+; Fe3+; Heme A; Heme O; Cobalt-precorrin 5A; Cobalt-precorrin 5B; Cobalt-precorrin 7; 7(1)-Hydroxychlorophyllide a; Chlorophyllide b; Cobalt-factor III; Pheophorbide a; Red chlorophyll catabolite; Pyropheophorbide a; Primary fluorescent chlorophyll catabolite; 7(1)-Hydroxychlorophyll a; 3-Vinylbacteriochlorophyllide a; 3-Hydroxyethylbacteriochlorophyllide a; 3-Hydroxyethylchlorophyllide a; Bacteriochlorophyllide a; Bacteriochlorophyllide b; 8-Ethyl-12-methyl-3-vinylbacteriochlorophyllide d; Bacteriochlorophyllide d; Bacteriochlorophyllide c; Bacteriochlorophyll d; Bacteriochlorophyll c; Ferritin; 5-Oxo-delta-bilirubin; Geranylgeranyl bacteriochlorophyllide a; Fe-coproporphyrin III; 8,12-Diethyl-3-vinylbacteriochlorophyllide d; 12-Ethyl-8-propyl-3-vinylbacteriochlorophyllide d; 12-Ethyl-8-isobutyl-3-vinylbacteriochlorophyllide d; 8-Ethyl-12-methylbacteriochlorophyllide d; 8,12-Diethylbacteriochlorophyllide d; 12-Ethyl-8-propylbacteriochlorophyllide d; 12-Ethyl-8-isobutylbacteriochlorophyllide d; Geranylgeranyl bacteriochlorophyllide b; Nickel-sirohydrochlorin; Nickel-sirohydrochlorin a,c-diamide; 15,17(3)-Seco-F430-17(3)-acid; Bacteriochlorophyllide e; Biliverdin-IX-delta; Biliverdin-IX-beta; 5-Hydroxybenzimidazole; 12,18-Didecarboxysiroheme; Dihydro-heme d1; Heme d1; 5-Methoxybenzimidazole; 5-Methoxy-6-methylbenzimidazole

Related pathways:
Purine metabolism; Alanine, aspartate and glutamate metabolism; Glycine, serine and threonine metabolism; Riboflavin metabolism
